Organism: Kitasatospora griseola. Proteins placed by automatic annotation (unreviewed entries).

Member: UDP-glucose--hexose-1-phosphate uridylyltransferase (EC 2.7.7.12). Genes: TR51_12615 (A0A0D0N9M6)
  alpha-D-galactose 1-phosphate + UDP-alpha-D-glucose = alpha-D-glucose 1-phosphate + UDP-alpha-D-galactose [RHEA:13989]
Member: UDP-glucose 4-epimerase (EC 5.1.3.2). Genes: TR51_32450 (A0A0D0N7N7), TR51_26650 (A0A0D0PJA6)
  UDP-alpha-D-glucose = UDP-alpha-D-galactose [RHEA:22168]

Pathway: galactose metabolism (carbohydrate metabolism) in Kitasatospora griseola.
